Organism: Marchantia polymorpha
Source: MapMan bin assignment (PLAZA 5.0)

Genes assigned to this bin (1):
- Mapoly0024s0031

MapMan bin: Secondary metabolism > terpenoids > isoprenyl diphosphate biosynthesis > farnesyl diphosphate synthase
Identifier: 9.1.3.2
Parent bin: Secondary metabolism > terpenoids > isoprenyl diphosphate biosynthesis
